Tp2g24830 targets
Thellungiella parvula, PlantRegMap

Method: promoter scan with the factor's binding motif, no further support

Genes with the motif in their promoter (129):
Tp1g00960, Tp1g01760, Tp1g03930, Tp1g05370, Tp1g08630, Tp1g10350, Tp1g11290, Tp1g13590, Tp1g17500, Tp1g17510, Tp1g18670, Tp1g19180, Tp1g19190, Tp1g20480, Tp1g20890, Tp1g20990, Tp1g21180, Tp1g21400, Tp1g33800, Tp1g36040, Tp1g37130, Tp2g00120, Tp2g01170, Tp2g03990, Tp2g05630,
Tp2g08130, Tp2g08140, Tp2g08630, Tp2g08640, Tp2g08980, Tp2g10600, Tp2g11040, Tp2g11550, Tp2g12090, Tp2g12480, Tp2g14380, Tp2g18590, Tp2g21850, Tp2g23610, Tp2g24640, Tp2g26860, Tp2g29340, Tp3g03920, Tp3g06620, Tp3g06830, Tp3g06840, Tp3g07840, Tp3g09950, Tp3g16200, Tp3g16620,
Tp3g17810, Tp3g18750, Tp3g19520, Tp3g20760, Tp3g22150, Tp3g23350, Tp3g23730, Tp3g29670, Tp3g33990, Tp4g03250, Tp4g08080, Tp4g14130, Tp4g14140, Tp4g20000, Tp4g21210, Tp4g23570, Tp4g24280, Tp4g25430, Tp4g26930, Tp4g27220, Tp4g27520, Tp4g29860, Tp5g00720, Tp5g04170, Tp5g05550,
Tp5g07040, Tp5g07450, Tp5g07790, Tp5g12460, Tp5g13580, Tp5g13830, Tp5g15740, Tp5g17200, Tp5g23240, Tp5g29140, Tp5g29150, Tp5g29370, Tp5g33600, Tp5g35690, Tp6g03560, Tp6g03910, Tp6g06710, Tp6g08130, Tp6g12370, Tp6g15350, Tp6g16350, Tp6g16470, Tp6g17470, Tp6g17480, Tp6g18740,
Tp6g23010, Tp6g23380, Tp6g23430, Tp6g24530, Tp6g25390, Tp6g26780, Tp6g29260, Tp6g30860, Tp6g31010, Tp6g31060, Tp6g34390, Tp6g35550, Tp7g00140, Tp7g01200, Tp7g01430, Tp7g02820, Tp7g03050, Tp7g04200, Tp7g05790, Tp7g11450, Tp7g17060, Tp7g24250, Tp7g24420, Tp7g25620, Tp7g26370,
Tp7g35410, Tp7g35980, Tp7g36020, Tp7g36300
